EMBL GEMs Castellaniella caeni NBRC 101664: ATP-driven transport
Organism: Castellaniella caeni NBRC 101664
3 reactions and 14 genes.
The model file names no subsystems; reactions are grouped by the subsystem or pathway that their identifiers have in BiGG, VMH, KEGG or MetaCyc, so a group may be only a fragment of its pathway.

reaction | equation | compartment | EC | gene rule | PMID
L-arginine transport via ABC system | ATP [cytosol] + H2O [cytosol] + L-Arginine [extracellular space] -> ADP [cytosol] + L-Arginine [cytosol] + H+ [cytosol] + Phosphate [cytosol] | several | 3.6.3.21 | WP_066456429.1 and WP_066456431.1 and WP_066456433.1 and WP_066456435.1 | -
L-lysine transport via ABC system | ATP [cytosol] + H2O [cytosol] + L-Lysine [extracellular space] -> ADP [cytosol] + H+ [cytosol] + L-Lysine [cytosol] + Phosphate [cytosol] | several | 3.6.3.21 | WP_066456429.1 and WP_066456431.1 and WP_066456433.1 and WP_066456435.1 | -
L-threonine transport via ABC system | ATP [cytosol] + H2O [cytosol] + L-Threonine [extracellular space] -> ADP [cytosol] + H+ [cytosol] + Phosphate [cytosol] + L-Threonine [cytosol] | several | - | (WP_066453295.1 and WP_066455107.1 and WP_066455874.1 and WP_066455879.1 and WP_066455884.1) or (WP_066458797.1 and WP_066458804.1 and WP_066458806.1 and WP_066458905.1 and WP_084386562.1) | -